Corynebacterium-Pseudopelargi (paromita98/RECONSTRUCTION-OF-GENOME-SCALE-METABOLIC-MODEL): cob(II)yrinate a,c-diamide biosynthesis II (late cobalt incorporation)
Organism: Corynebacterium pseudopelargi
19 reactions and 3 genes.

1. precorrin-6Y:NADP+ oxidoreductase, EC 1.3.1.54
   NADP + Precorrin 6B <=> H+ + NADPH + Precorrin 6A  (cytosol)
   MetaNetX MNXR102396

2. Precorrin 5 <=> Precorrin 6X, EC 2.1.1.152
   2 H+ + Acetate + S-Adenosyl-homocysteine + Precorrin 6A => H2O + S-Adenosyl-L-methionine + Precorrin 5  (cytosol)
   KEGG R05219; MetaNetX MNXR103404

3. S-Adenosyl-L-methionine:uroporphyrin-III C-methyltransferase, EC 2.1.1.107
   2 S-Adenosyl-L-methionine + UroporphyrinogenIII <=> H+ + 2 S-Adenosyl-homocysteine + Precorrin 2  (cytosol)
   KEGG R03194; MetaNetX MNXR105137

4. S-Adenosyl-L-methionine:precorrin-4 C20-methyltransferase, EC 2.1.1.130
   S-Adenosyl-L-methionine + Precorrin 2 <=> H+ + S-Adenosyl-homocysteine + Precorrin 3A  (cytosol)
   KEGG R03948; MetaNetX MNXR102394

5. S-Adenosyl-L-methionine:1-precorrin-6Y C5,15-methyltransferase (C-12-decarboxylating), EC 2.1.1.132
   2 S-Adenosyl-L-methionine + Precorrin 6B <=> 2 H+ + CO2 + 2 S-Adenosyl-homocysteine + Precorrin 8  (cytosol)
   Genes: NZ_CP033898_1_1219435_1220616

6. S-Adenosyl-L-methionine:precorrin-3B C17-methyltransferase, EC 2.1.1.131
   S-Adenosyl-L-methionine + Precorrin 3B <=> 2 H+ + S-Adenosyl-homocysteine + Precorrin 4  (cytosol)
   MetaNetX MNXR102393

7. S-adenosyl-L-methionine:precorrin-4 C11 methyltransferase, EC 2.1.1.133
   S-Adenosyl-L-methionine + Precorrin 4 <=> H+ + S-Adenosyl-homocysteine + Precorrin 5  (cytosol)
   Genes: NZ_CP033898_1_1220643_1221374
   MetaNetX MNXR102392

8. precorrin-3B C17-methyltransferase, EC 2.1.1.131
   S-Adenosyl-L-methionine + Cobalt-precorrin 3 <=> S-Adenosyl-homocysteine + Cobalt-precorrin 4  (cytosol)
   KEGG R05809; MetaNetX MNXR96833

9. precorrin-6Y C5,15-methyltransferase (decarboxylating), EC 2.1.1.132
   2 S-Adenosyl-L-methionine + Cobalt-precorrin 6B <=> H+ + CO2 + 2 S-Adenosyl-homocysteine + Cobalt-precorrin 8  (cytosol)
   Genes: NZ_CP033898_1_1219435_1220616
   KEGG R05813; MetaNetX MNXR96866

10. S-adenosyl-L-methionine:uroporphyrinogen-III C-methyltransferase, EC 2.1.1.107
   S-Adenosyl-L-methionine + UroporphyrinogenIII <=> H+ + S-Adenosyl-homocysteine + Precorrin 1  (cytosol)
   KEGG R07237; MetaNetX MNXR110922

11. S-adenosyl-L-methionine:precorrin-1 C-methyltransferase, EC 2.1.1.107
   S-Adenosyl-L-methionine + Precorrin 1 <=> S-Adenosyl-homocysteine + Precorrin 2  (cytosol)
   KEGG R07238; MetaNetX MNXR110923

12. precorrin-8X methylmutase, EC 5.4.99.61, 5.4.1.2
   Cobalt-precorrin 8 => Cobyrinate  (cytosol)

13. cobalt-precorrin-4 methyltransferase, EC 2.1.1.133
   S-Adenosyl-L-methionine + Cobalt-precorrin 4 => H+ + S-Adenosyl-homocysteine + Cobalt-precorrin 5  (cytosol)
   Genes: NZ_CP033898_1_1220643_1221374

14. Precorrin 8X 11,12-methylmutase, EC 5.4.99.61, 5.4.1.2
   3 H+ + Precorrin 8 <=> Hydrogenobyrinate  (cytosol)

15. rxn06887, EC 6.3.5.9
   2 H2O + 2 ATP + 2 L-Glutamine + Hydrogenobyrinate => 2 Phosphate + 2 H+ + 2 ADP + 2 L-Glutamate + Hydrogenobyrinate diamide  (cytosol)

16. hydrogenobyrinic-acid-a,c-diamide:cobalt cobalt-ligase (ADP-forming), EC 6.6.1.2
   H2O + ATP + Co2+ + Hydrogenobyrinate diamide <=> Phosphate + 5 H+ + ADP + Cob(II)yrinate diamide  (cytosol)
   Genes: NZ_CP033898_1_1225836_1229435

17. precorrin-3A,NADH:oxygen oxidoreductase (20-hydroxylating), EC 1.14.13.83
   2 H+ + O2 + NADH + Precorrin 3A => H2O + NAD + Precorrin 3B  (cytosol)
   MetaNetX MNXR109400

18. rxn07588, EC 2.1.1.132
   S-Adenosyl-L-methionine + Cobalt-precorrin 6B => CO2 + S-Adenosyl-homocysteine + Cobalt-precorrin 7  (cytosol)
   Genes: NZ_CP033898_1_1219435_1220616

19. precorrin-6A reductase, EC 1.3.1.54
   H+ + NADPH + Cobalt-precorrin 6 <=> NADP + Cobalt-precorrin 6B  (cytosol)

Genes: NZ_CP033898_1_1219435_1220616, NZ_CP033898_1_1220643_1221374, NZ_CP033898_1_1225836_1229435